AGORA2 Shigella sonnei FDAARGOS 71: genome-scale metabolic model of Shigella sonnei FDAARGOS 71 (version 2.01)
AGORA2 reconstructs the metabolism of human-associated microbes: drafts from KBase/ModelSEED refined with the DEMETER pipeline (Heinken et al. 2023, PMID 36658342).

The model has 1770 reactions, 1467 metabolites and 824 genes. Metabolites by compartment: cytosol 1105, extracellular space 181, periplasm 181.

Subsystems (reactions, genes):
- Transport, periplasmatic: 391, 0
- Glycerophospholipid metabolism: 189, 27
- Exchange/demand reaction: 189, 100
- Fatty acid synthesis: 127, 8
- Nucleotide interconversion: 69, 44
- Cell wall biosynthesis: 34, 22
- Glycolysis/gluconeogenesis: 33, 43
- Arginine and proline metabolism: 31, 28
- Lipopolysaccharide biosynthesis: 30, 20
- Reactions with no subsystem: 30, 14
- Pentose phosphate pathway: 28, 28
- Valine, leucine, and isoleucine metabolism: 27, 23
- Citric acid cycle: 24, 26
- Pyrimidine synthesis: 23, 18
- Ubiquinone and other terpenoid-quinone biosynthesis: 22, 15
- Phenylalanine metabolism: 22, 24
- Pyruvate metabolism: 22, 34
- Folate metabolism: 21, 18
- Starch and sucrose metabolism: 21, 16
- Methionine and cysteine metabolism: 19, 17
- Glycine, serine, alanine, and threonine metabolism: 19, 21
- Peptide metabolism: 18, 8
- NAD metabolism: 18, 18
- Fructose and mannose metabolism: 18, 21
- Pentose and glucuronate interconversions: 15, 15
- Terpenoid backbone biosynthesis: 15, 9
- Vitamin B12 metabolism: 14, 9
- Vitamin B6 metabolism: 13, 12
- Purine catabolism: 13, 14
- Aminosugar metabolism: 13, 12
- Purine synthesis: 13, 12
- Vitamin B2 metabolism: 13, 12
- Glyoxylate and dicarboxylate metabolism: 13, 23
- Tyrosine metabolism: 12, 11
- CoA synthesis: 11, 10
- Histidine metabolism: 11, 9
- Glutamate metabolism: 10, 14
- Fatty acid oxidation: 10, 9
- Alanine and aspartate metabolism: 10, 10
- Pyrimidine catabolism: 10, 6
- Lysine metabolism: 10, 10
- Galactose metabolism: 10, 10
- Tryptophan metabolism: 9, 9
- Thiamine metabolism: 9, 9
- Heme synthesis: 9, 8
- Propanoate metabolism: 8, 15
- Butanoate metabolism: 8, 10
- Glutathione metabolism: 8, 13
- Urea cycle: 7, 8
- Biotin metabolism: 7, 9
- Sulfur metabolism: 7, 10
- Ascorbate and aldarate metabolism: 6, 4
- Nucleotide salvage pathway: 4, 4
- Others: 4, 4
- Cholesterol metabolism: 4, 3
- Plant polysaccharide degradation: 4, 1
- Unassigned: 4, 2
- Tetrahydrobiopterin metabolism: 3, 2
- Inositol phosphate metabolism: 3, 1
- ROS detoxification: 3, 6
- Aminobenzoate degradation: 2, 2
- Beta-alanine metabolism: 2, 3
- Biosynthesis of siderophore group nonribosomal peptides: 2, 2
- Nucleotide sugar metabolism: 2, 3
- tRNA Charging: 2, 2
- Drug metabolism: 2, 0
- Nitrogen metabolism: 2, 1
- Carbon fixation pathways in prokaryotes: 1, 2
- Transport, extracellular: 1, 0
- Miscellaneous: 1, 1
- Squalene and cholesterol synthesis: 1, 1
- Oxidative phosphorylation: 1, 1
- Lipoate metabolism: 1, 2
- Selenoamino acid metabolism: 1, 1
- Naphthalene degradation: 1, 3